A KEGG organism pathway
Organism: Plasmodium knowlesi (Eukaryotes > Protists > Alveolates > Apicomplexans)
Genes are placed on KEGG's reference pathway by orthology. The organism may not use every step.

Reactions:
- Thiamine => Thiamin diphosphate. ATP + Thiamine <=> AMP + Thiamin diphosphate (R00619, EC 2.7.6.2). Catalysed by thiamine pyrophosphokinase: PKNH_0722300 (7319967).
- 5-(2-Hydroxyethyl)-4-methylthiazole => 4-Methyl-5-(2-phosphooxyethyl)thiazole. ATP + 5-(2-Hydroxyethyl)-4-methylthiazole <=> ADP + 4-Methyl-5-(2-phosphooxyethyl)thiazole (R04448, EC 2.7.1.50). Catalysed by hydroxyethylthiazole kinase: PKNH_1459700 (7323590).
- Thiamin diphosphate => Thiamin triphosphate. Thiamin diphosphate + ADP <=> Thiamin triphosphate + AMP (R11319, EC 2.7.4.3). Catalysed by adenylate kinase: PKNH_0507200 (7319306), PKNH_0503500 (7319557), PKNH_0808600 (7320455).
- D-Glyceraldehyde 3-phosphate + Pyruvate => 1-Deoxy-D-xylulose 5-phosphate. Pyruvate + D-Glyceraldehyde 3-phosphate <=> 1-Deoxy-D-xylulose 5-phosphate + CO2 (R05636, EC 2.2.1.7). Catalysed by 1-deoxy-D-xylulose-5-phosphate synthase: PKNH_1264100 (7322467).
- [Enzyme]-cysteine + L-Cysteine => [Enzyme]-S-sulfanylcysteine. [Enzyme]-cysteine + L-Cysteine <=> [Enzyme]-S-sulfanylcysteine + L-Alanine (R07460, EC 2.8.1.7). Catalysed by cysteine desulfurase: PKNH_0211800 (7318685).

This pathway is Thiamine metabolism - Plasmodium knowlesi.
KEGG pathway pkn00730
Class: Metabolism > Metabolism of cofactors and vitamins
